Protein lipoylation via exogenous pathway in Platysteira castanea

Class: Protein modification. Proteins placed by automatic annotation (unreviewed entries).

Sub-pathway: protein N(6)-(lipoyl)lysine from lipoate
Step 2 of 2: lipoyl amidotransferase (EC 2.3.1.200). Genes: Lipt1 (DYACAS_R06107, A0A7K5VI56)
  N(6)-[(R)-lipoyl]-L-lysyl-[glycine-cleavage complex H protein] + L-lysyl-[lipoyl-carrier protein] = L-lysyl-[glycine-cleavage complex H protein] + N(6)-[(R)-lipoyl]-L-lysyl-[lipoyl-carrier protein] [RHEA:16413]
  (R)-lipoyl-5'-AMP + L-lysyl-[lipoyl-carrier protein] = N(6)-[(R)-lipoyl]-L-lysyl-[lipoyl-carrier protein] + AMP + 2 H(+) [RHEA:20473]
